A KEGG organism pathway
Organism: Poriferisphaera corsica (Prokaryotes > Bacteria > Planctomycetota > Poriferisphaera)
Projected from a reference pathway through KEGG orthologs, so not all of it need apply to this organism.

[Reaction sequence 1]
Step 1: alpha-D-Glucose => alpha-D-Glucose 6-phosphate. ATP + alpha-D-Glucose <=> ADP + alpha-D-Glucose 6-phosphate (R01786, EC 2.7.1.2). Catalysed by glucokinase: glkA (KS4_15130), nagK (KS4_19530).
Step 2: alpha-D-Glucose 6-phosphate <=> D-Fructose 6-phosphate (R13199, EC 5.3.1.9). Catalysed by glucose-6-phosphate isomerase: pgi (KS4_14970).
Step 3: D-Fructose 6-phosphate => D-Fructose 1,6-bisphosphate. ATP + D-Fructose 6-phosphate <=> ADP + D-Fructose 1,6-bisphosphate (R00756, EC 2.7.1.11). Catalysed by 6-phosphofructokinase 1: pfp_2 (KS4_37030); ATP-dependent phosphofructokinase / diphosphate-dependent phosphofructokinase: pfp_1 (KS4_03070), pfkA1 (KS4_33750).
Step 4: D-Fructose 1,6-bisphosphate <=> Glycerone phosphate + D-Glyceraldehyde 3-phosphate (R01068, EC 4.1.2.13). Catalysed by fructose-bisphosphate aldolase, class II: fba (KS4_22590); fructose-bisphosphate aldolase, class I: fbaB (KS4_34520).
Step 5: Glycerone phosphate <=> D-Glyceraldehyde 3-phosphate. D-Glyceraldehyde 3-phosphate <=> Glycerone phosphate (R01015, EC 5.3.1.1). Catalysed by triosephosphate isomerase (TIM): KS4_32580.
Step 6: D-Glyceraldehyde 3-phosphate <=> 3-Phospho-D-glyceroyl phosphate. D-Glyceraldehyde 3-phosphate + Orthophosphate + NAD+ <=> 3-Phospho-D-glyceroyl phosphate + NADH + H+ (R01061, EC 1.2.1.12). Catalysed by glyceraldehyde 3-phosphate dehydrogenase (phosphorylating): gapA (KS4_21240).
Step 7: 3-Phospho-D-glyceroyl phosphate <=> 3-Phospho-D-glycerate. ATP + 3-Phospho-D-glycerate <=> ADP + 3-Phospho-D-glyceroyl phosphate (R01512, EC 2.7.2.3). Catalysed by phosphoglycerate kinase: pgk (KS4_33070).
Step 8: 3-Phospho-D-glycerate <=> 2-Phospho-D-glycerate. 2-Phospho-D-glycerate <=> 3-Phospho-D-glycerate (R01518, EC 5.4.2.11, 5.4.2.12). Catalysed by 2,3-bisphosphoglycerate-independent phosphoglycerate mutase: gpmI (KS4_29650); 2,3-bisphosphoglycerate-dependent phosphoglycerate mutase: pspB (KS4_21930); 2,3-bisphosphoglycerate-independent phosphoglycerate mutase: KS4_25410.
Step 9: 2-Phospho-D-glycerate <=> Phosphoenolpyruvate. 2-Phospho-D-glycerate <=> Phosphoenolpyruvate + H2O (R00658, EC 4.2.1.11). Catalysed by enolase 1/2/3: eno_1 (KS4_19360), eno_2 (KS4_29180).
Step 10: Phosphoenolpyruvate => Pyruvate. ATP + Pyruvate <=> ADP + Phosphoenolpyruvate (R00200, EC 2.7.1.40). Catalysed by pyruvate kinase: pyk (KS4_00560).

[Reaction sequence 2]
Step 1: Pyruvate + Thiamin diphosphate => 2-(alpha-Hydroxyethyl)thiamine diphosphate. Pyruvate + Thiamin diphosphate <=> 2-(alpha-Hydroxyethyl)thiamine diphosphate + CO2 (R00014, EC 1.2.4.1). Catalysed by pyruvate dehydrogenase E1 component subunit alpha: acoA (KS4_01980); pyruvate dehydrogenase E1 component subunit beta: bfmBAB (KS4_01970).
Step 2: 2-(alpha-Hydroxyethyl)thiamine diphosphate + Enzyme N6-(lipoyl)lysine <=> [Dihydrolipoyllysine-residue acetyltransferase] S-acetyldihydrolipoyllysine + Thiamin diphosphate (R03270, EC 1.2.4.1). Catalysed by pyruvate dehydrogenase E1 component subunit alpha: acoA; pyruvate dehydrogenase E1 component subunit beta: bfmBAB.
Step 3: [Dihydrolipoyllysine-residue acetyltransferase] S-acetyldihydrolipoyllysine <=> Acetyl-CoA + Enzyme N6-(dihydrolipoyl)lysine. Acetyl-CoA + Enzyme N6-(dihydrolipoyl)lysine <=> CoA + [Dihydrolipoyllysine-residue acetyltransferase] S-acetyldihydrolipoyllysine (R02569, EC 2.3.1.12). Catalysed by pyruvate dehydrogenase E2 component (dihydrolipoyllysine-residue acetyltransferase): pdhC (KS4_01470).
* Alternative to steps 1-3: Pyruvate => Acetyl-CoA. Pyruvate + CoA + NAD+ <=> Acetyl-CoA + CO2 + NADH + H+ (R00209, EC 1.2.1.104). Catalysed by pyruvate dehydrogenase E1 component subunit alpha: acoA; pyruvate dehydrogenase E1 component subunit beta: bfmBAB; dihydrolipoyl dehydrogenase: lpd_1 (KS4_29920), lpd_2 (KS4_36940); pyruvate dehydrogenase E2 component (dihydrolipoyllysine-residue acetyltransferase): pdhC. Alternatively: 2 Reduced ferredoxin + Acetyl-CoA + CO2 + 2 H+ <=> 2 Oxidized ferredoxin + Pyruvate + CoA (R01196, EC 1.2.7.1, 1.2.7.11). Catalysed by 2-oxoglutarate/2-oxoacid ferredoxin oxidoreductase subunit alpha: korA (KS4_21480); 2-oxoglutarate/2-oxoacid ferredoxin oxidoreductase subunit beta: korB (KS4_21470); pyruvate-ferredoxin/flavodoxin oxidoreductase: nifJ (KS4_13300). Alternatively: Pyruvate + CoA + Oxidized flavodoxin <=> Acetyl-CoA + CO2 + Reduced flavodoxin (R10866, EC 1.2.8.1). Catalysed by pyruvate-ferredoxin/flavodoxin oxidoreductase: nifJ.
Step 4: Enzyme N6-(dihydrolipoyl)lysine <=> Enzyme N6-(lipoyl)lysine. Enzyme N6-(dihydrolipoyl)lysine + NAD+ <=> Enzyme N6-(lipoyl)lysine + NADH + H+ (R07618, EC 1.8.1.4). Catalysed by dihydrolipoyl dehydrogenase: lpd_1, lpd_2.

[Reaction sequence 3 (genes listed for only part of it)]
Step 1: Oxaloacetate => Phosphoenolpyruvate. GTP + Oxaloacetate <=> GDP + Phosphoenolpyruvate + CO2 (R00431, EC 4.1.1.32). Catalysed by phosphoenolpyruvate carboxykinase (GTP): pckG (KS4_04630). Alternatively: ITP + Oxaloacetate <=> IDP + Phosphoenolpyruvate + CO2 (R00726, EC 4.1.1.32). Catalysed by phosphoenolpyruvate carboxykinase (GTP): pckG.
Step 2: Phosphoenolpyruvate <=> 2-Phospho-D-glycerate. Reaction R00658 (eno_1, eno_2), as in step 9 of reaction sequence 1.
Step 3: 2-Phospho-D-glycerate <=> 3-Phospho-D-glycerate. Reaction R01518 (gpmI, pspB, KS4_25410), as in step 8 of reaction sequence 1.
Step 4: 3-Phospho-D-glycerate <=> 3-Phospho-D-glyceroyl phosphate. Reaction R01512 (pgk), as in step 7 of reaction sequence 1.
Step 5: 3-Phospho-D-glyceroyl phosphate <=> D-Glyceraldehyde 3-phosphate. Reaction R01061 (gapA), as in step 6 of reaction sequence 1.
Step 6: D-Glyceraldehyde 3-phosphate <=> Glycerone phosphate. Reaction R01015 (KS4_32580), as in step 5 of reaction sequence 1.
Step 7: Glycerone phosphate + D-Glyceraldehyde 3-phosphate <=> D-Fructose 1,6-bisphosphate. Reaction R01068 (fba, fbaB), as in step 4 of reaction sequence 1.
Step 8: D-Fructose 1,6-bisphosphate => D-Fructose 6-phosphate. Reaction R00762. No gene is listed for this step.

[Further reactions]
* beta-D-Glucose => beta-D-Glucose 6-phosphate. ATP + beta-D-Glucose <=> ADP + beta-D-Glucose 6-phosphate (R01600, EC 2.7.1.2). Catalysed by glucokinase: glkA, nagK.
* alpha-D-Glucose 6-phosphate <=> beta-D-Glucose 6-phosphate (R02739, EC 5.1.3.15, 5.3.1.9). Catalysed by glucose-6-phosphate 1-epimerase: yeaD (KS4_33820); glucose-6-phosphate isomerase: pgi.
* alpha-D-Glucose 6-phosphate <=> beta-D-Fructose 6-phosphate (R02740, EC 5.3.1.9). Catalysed by glucose-6-phosphate isomerase: pgi.
* D-Fructose 6-phosphate <=> D-Fructose 1,6-bisphosphate. Diphosphate + D-Fructose 6-phosphate <=> Orthophosphate + D-Fructose 1,6-bisphosphate (R00764, EC 2.7.1.90). Catalysed by ATP-dependent phosphofructokinase / diphosphate-dependent phosphofructokinase: pfp_1, pfkA1.
* Pyruvate <=> Phosphoenolpyruvate. ATP + Pyruvate + Orthophosphate <=> AMP + Phosphoenolpyruvate + Diphosphate (R00206, EC 2.7.9.1). Catalysed by pyruvate, orthophosphate dikinase: ppdK (KS4_16460).
* Acetate => Acetyl-CoA. ATP + Acetate + CoA <=> AMP + Diphosphate + Acetyl-CoA (R00235, EC 6.2.1.1). Catalysed by acetyl-CoA synthetase: acsA (KS4_08490).
* Acetaldehyde <=> Acetate. Acetaldehyde + NAD+ + H2O <=> Acetate + NADH + H+ (R00710, EC 1.2.1.3). Catalysed by aldehyde dehydrogenase (NAD+): aldA (KS4_17510).
* (S)-Lactate <=> Pyruvate. (S)-Lactate + NAD+ <=> Pyruvate + NADH + H+ (R00703, EC 1.1.1.27). Catalysed by L-lactate dehydrogenase: ldhP (KS4_19610).
* Ethanol <=> Acetaldehyde. Ethanol + NADP+ <=> Acetaldehyde + NADPH + H+ (R00746, EC 1.1.1.2). Catalysed by alcohol/geraniol dehydrogenase (NADP+): ahr (KS4_05060).
* D-Glucose 1-phosphate => alpha-D-Glucose. D-Glucose 1-phosphate + H2O <=> alpha-D-Glucose + Orthophosphate (R00947, EC 3.1.3.10). Catalysed by glucose-1-phosphatase: KS4_17930.
* D-Glucose => alpha-D-Glucose 6-phosphate. Protein N(pi)-phospho-L-histidine + D-Glucose <=> Protein histidine + alpha-D-Glucose 6-phosphate (R02738, EC 2.7.1.199). Catalysed by sugar PTS system EIIA component: KS4_23860.
* Salicin => Salicin 6-phosphate. Protein N(pi)-phospho-L-histidine + Salicin <=> Protein histidine + Salicin 6-phosphate (R04394, EC 2.7.1.-). Catalysed by sugar PTS system EIIA component: KS4_23860.
* Arbutin => Arbutin 6-phosphate. Protein N(pi)-phospho-L-histidine + Arbutin <=> Protein histidine + Arbutin 6-phosphate (R05132, EC 2.7.1.-). Catalysed by sugar PTS system EIIA component: KS4_23860.

This pathway is Glycolysis / Gluconeogenesis - Poriferisphaera corsica.
KEGG pathway pcor00010
Class: Metabolism > Carbohydrate metabolism

[Modules complete in this genome]
* Glycolysis, core module involving three-carbon compounds (M00002)
* Glycolysis (Embden-Meyerhof pathway), glucose => pyruvate (M00001)
* Pyruvate oxidation, pyruvate => acetyl-CoA (M00307)
